Cobalamine/B12 biosynthesis in Geovibrio thiophilus DSM 11263

Genome GCF_004087915.1 (Deferribacterota); 18 of 24 orthologous groups present.

- CysG, Uroporphyrinogen-III C-methyltransferase (COG0007; EC 2.1.1.107): EP073_RS08470 (WP_128466718.1, 239 aa)
  uroporphyrinogen III + 2 S-adenosyl-L-methionine = precorrin-2 + 2 S-adenosyl-L-homocysteine + H(+)
- CobF, Precorrin-2 methylase (COG2243; EC 2.1.1.130): EP073_RS08570 (WP_128466737.1, 227 aa)
  precorrin-2 + S-adenosyl-L-methionine = precorrin-3A + S-adenosyl-L-homocysteine + H(+)
- CobJ, Precorrin-3B methylase (COG1010; EC 2.1.1.131): EP073_RS08525 (WP_128466728.1, 245 aa)
  precorrin-3B + S-adenosyl-L-methionine = precorrin-4 + S-adenosyl-L-homocysteine + 3 H(+)
- CobM, Precorrin-4 methylase (COG2875; EC 2.1.1.133;EC 2.1.1.271): EP073_RS08515 (WP_128466726.1, 250 aa)
  precorrin-4 + S-adenosyl-L-methionine = precorrin-5 + S-adenosyl-L-homocysteine; Co-precorrin-4 + S-adenosyl-L-methionine = Co-precorrin-5A + S-adenosyl-L-homocysteine + H(+)
- CobK, Precorrin-6x reductase (COG2099; EC 1.3.1.54): EP073_RS08530 (WP_128466729.1, 233 aa)
  precorrin-6B + NADP(+) = precorrin-6A + NADPH + 2 H(+)
- CobL, Precorrin-6B methylase 1 (COG2241; EC 2.1.1.132): EP073_RS08510 (WP_128466725.1, 202 aa)
  precorrin-6B + 2 S-adenosyl-L-methionine = precorrin-8X + 2 S-adenosyl-L-homocysteine + CO2 + 3 H(+)
- CobH, Precorrin-8X methylmutase CbiC/CobH (COG2082; EC 5.4.99.61): EP073_RS08535 (WP_128466730.1, 203 aa)
  precorrin-8X + 3 H(+) = hydrogenobyrinate
- CobB, Cobyrinic acid a,c-diamide synthase (COG1797; EC 6.3.5.9;EC6.3.5.11): EP073_RS08540 (WP_128466731.1, 433 aa)
  hydrogenobyrinate + 2 L-glutamine + 2 ATP + 2 H2O = hydrogenobyrinate a,c-diamide + 2 L-glutamate + 2 ADP + 2 phosphate + 2 H(+); cob(II)yrinate + 2 L-glutamine + 2 ATP + 2 H2O = cob(II)yrinate a,c diamide + 2 L-glutamate + 2 ADP + 2 phosphate + 2 H(+)
- BtuR, ATP:corrinoid adenosyltransferase (COG2109; EC 2.5.1.17): EP073_RS08465 (WP_128466717.1, 174 aa), EP073_RS13540 (WP_128467691.1, 174 aa)
  (1) 2 cob(II)alamin + reduced [electron-transfer flavoprotein] + 2 ATP = 2 adenosylcob(III)alamin + 2 triphosphate + oxidized [electron-transfer flavoprotein] + 3 H(+). (2) 2 cob(II)yrinate a,c diamide + reduced [electron-transfer flavoprotein] + 2 ATP = 2 adenosylcob(III)yrinate a,c-diamide + 2 triphosphate + oxidized [electron-transfer flavoprotein] + 3 H(+)
- PduO, Cob(II)alamin adenosyltransferase (COG2096; EC 2.5.1.17): EP073_RS07250 (WP_128466491.1, 167 aa)
  (1) 2 cob(II)alamin + reduced [electron-transfer flavoprotein] + 2 ATP = 2 adenosylcob(III)alamin + 2 triphosphate + oxidized [electron-transfer flavoprotein] + 3 H(+). (2) 2 cob(II)yrinate a,c diamide + reduced [electron-transfer flavoprotein] + 2 ATP = 2 adenosylcob(III)yrinate a,c-diamide + 2 triphosphate + oxidized [electron-transfer flavoprotein] + 3 H(+)
- CobQ, Cobyric acid synthase (COG1492; EC 6.3.5.10): EP073_RS08550 (WP_128466733.1, 474 aa), EP073_RS11200 (WP_164885355.1, 395 aa)
  adenosylcob(III)yrinate a,c-diamide + 4 L-glutamine + 4 ATP + 4 H2O = adenosylcob(III)yrate + 4 L-glutamate + 4 ADP + 4 phosphate + 4 H(+)
- CbiB, Cobalamin biosynthesis protein CobD/CbiB (COG1270; EC 6.3.1.10): EP073_RS08580 (WP_128466739.1, 325 aa)
  (1) (R)-1-aminopropan-2-yl phosphate + adenosylcob(III)yrate + ATP = adenosylcob(III)inamide phosphate + ADP + phosphate + H(+). (2) (R)-1-aminopropan-2-ol + adenosylcob(III)yrate + ATP = adenosylcob(III)inamide + ADP + phosphate + H(+)
- CobU, Adenosyl cobinamide kinase/adenosyl cobinamide phosphate guanylyltransferase (COG2087; EC 2.7.7.62;EC 2.7.1.156): EP073_RS08590 (WP_128466741.1, 169 aa)
  adenosylcob(III)inamide phosphate + GTP + H(+) = adenosylcob(III)inamide-GDP + diphosphate; (1) adenosylcob(III)inamide + GTP = adenosylcob(III)inamide phosphate + GDP + H(+). (2) adenosylcob(III)inamide + ATP = adenosylcob(III)inamide phosphate + ADP + H(+)
- CobS, Cobalamin synthase CobS (adenosylcobinamide-GDP ribazoletransferase) (COG0368; EC 2.7.8.26): EP073_RS08600 (WP_128466743.1, 234 aa)
  (1) alpha-ribazole + adenosylcob(III)inamide-GDP = adenosylcob(III)alamin + GMP + H(+). (2) alpha-ribazole 5'-phosphate + adenosylcob(III)inamide-GDP = adenosylcob(III)alamin 5'-phosphate + GMP + H(+)
- CbiK, Cobalamin biosynthesis protein CbiK, Co2+ chelatase (COG4822; EC 4.99.1.3): EP073_RS08500 (WP_241653984.1, 320 aa)
  (1) Co-sirohydrochlorin + 2 H(+) = sirohydrochlorin + Co(2+). (2) Co-precorrin-2 + 3 H(+) = precorrin-2 + Co(2+)
- CbiG, Cobalt-precorrin 5A hydrolase (COG2073; EC 3.7.1.12): EP073_RS08520 (WP_128466727.1, 262 aa)
  Co-precorrin-5A + H2O = Co-precorrin-5B + acetaldehyde + H(+)
- CbiD, Cobalt-precorrin-5B methyltransferase (COG1903; EC 2.1.1.195): EP073_RS08505 (WP_128466724.1, 326 aa)
  Co-precorrin-5B + S-adenosyl-L-methionine = Co-precorrin-6A + S-adenosyl-L-homocysteine
- CobT, NaMN:DMB phosphoribosyltransferase (COG2038; EC 2.4.2.21): EP073_RS08595 (WP_128466742.1, 357 aa)
  5,6-dimethylbenzimidazole + nicotinate beta-D-ribonucleotide = alpha-ribazole 5'-phosphate + nicotinate + H(+)
Not found in this genome: CobL (COG2242), CobN (COG1429), CobT2 (COG4547), CobY (COG2266), SirB (COG2138), CbiZ (COG1865)
